XMP biosynthesis via salvage pathway in Nitratireductor arenosus

Class: Purine metabolism. Proteins placed by automatic annotation (unreviewed entries).

Sub-pathway: XMP from xanthine
Step 1 of 1: xanthine phosphoribosyltransferase (EC 2.4.2.22); hypoxanthine phosphoribosyltransferase (EC 2.4.2.8). Genes: gpt (GN330_09825, A0A844QE21)
  XMP + diphosphate = xanthine + 5-phospho-alpha-D-ribose 1-diphosphate [RHEA:10800]
  IMP + diphosphate = hypoxanthine + 5-phospho-alpha-D-ribose 1-diphosphate [RHEA:17973]
  GMP + diphosphate = guanine + 5-phospho-alpha-D-ribose 1-diphosphate [RHEA:25424]
